# Protein modification > glycosylation > N-linked glycosylation > complex N-glycan maturation > N-acetylglucosaminyltransferase (GnT-II)

Organism: Setaria italica
Source: MapMan bin assignment (PLAZA 5.0)

Genes assigned to this bin (1):
- Seita.1G352500

Identifier: 18.1.1.6.6
Parent bin: Protein modification > glycosylation > N-linked glycosylation > complex N-glycan maturation
